Photosynthesis > photophosphorylation > photosystem II > photosynthetic acclimation > non-photochemical quenching (NPQ) > qE/qZ-type quenching > regulatory protein (NPQ6)
Zea mays, MapMan bin assignment (MapMan store resource 537)

Identifier: 1.1.1.5.3.1.7
Parent bin: Photosynthesis > photophosphorylation > photosystem II > photosynthetic acclimation > non-photochemical quenching (NPQ) > qE/qZ-type quenching

Genes assigned to this bin (1):
- LOC100191833 (OJ991113_30.19 protein)
